# Phosphonate and phosphinate metabolism - Corynebacterium falsenii
KEGG pathway cfn00440
Organism: Corynebacterium falsenii (Prokaryotes > Bacteria > Actinomycetota > Corynebacterium)
The steps and any description are KEGG's general ones. This genome's genes are matched to them by orthology.
Class: Metabolism > Metabolism of other amino acids

[Reactions]
N-Monomethyl-2-aminoethylphosphonate => Phosphonoacetaldehyde. N-Monomethyl-2-aminoethylphosphonate + Oxygen + H2O <=> Phosphonoacetaldehyde + Methylamine + Hydrogen peroxide (R13384, EC 1.5.3.27). Catalysed by 2-(methylaminoethyl)phosphonate oxidase: CFAL_09000.
2-Aminoethylphosphonate => Phosphonoacetaldehyde. 2-Aminoethylphosphonate + Oxygen + H2O <=> Phosphonoacetaldehyde + Ammonia + Hydrogen peroxide (R13389, EC 1.5.3.27). Catalysed by 2-(methylaminoethyl)phosphonate oxidase: CFAL_09000.
